Threonine biosynthesis in Stutzerimonas stutzeri A1501

Genome GCF_000013785.1 (Gammaproteobacteria); 2 of 3 orthologous groups present.

- SrkA, Homoserine kinase (COG2334; EC 2.7.1.39): PST_RS00575 (WP_011911359.1, 317 aa), PST_RS19255 (WP_011914876.1, 324 aa)
- ThrC, Threonine synthase (COG0498; EC 4.2.3.1): PST_RS06095 (WP_011912381.1, 469 aa)
Not found in this genome: ThrB (COG0083)
